Transferases: acyltransferases (EC 2.3) in the metabolic network rhea_BACCR of Bacillus cereus (strain ATCC 14579 / DSM 31 / CCUG 7414 / JCM 2152 / NBRC 15305 / NCIMB 9373 / NCTC 2599 / NRRL B-3711)

- homoserine O-acetyltransferase: acetyl-CoA + L-homoserine <=> CoA + O-acetyl-L-homoserine [generic compartment 1]. Genes: metA. EC 2.3.1.31
- beta-ketoacyl-[acyl-carrier-protein] synthase III: 3-oxobutanoyl-[ACP] + CoA + CO2 <=> acetyl-CoA + carboxyacetyl-[acyl-carrier protein] [generic compartment 1]. Genes: fabH or EJ379_RS08955. EC 2.3.1.180
- lipoyl(octanoyl) transferase: octanoyl-[ACP] + L-lysyl-[protein] <=> holo-[ACP] + N(6)-octanoyl-L-lysyl-[protein] [generic compartment 1]. Genes: EJ379_RS21530. EC 2.3.1.181
- octanoyl-[GcvH]:protein N-octanoyltransferase: L-lysyl-[lipoyl-carrier protein] + N(6)-octanoyl-L-lysyl-[glycine-cleavage complex H protein] <=> L-lysyl-[glycine-cleavage complex H protein] + N(6)-octanoyl-L-lysyl-[lipoyl-carrier protein] [generic compartment 1]. Genes: lipL. EC 2.3.1.204
- N(6)-L-threonylcarbamoyladenine synthase: adenosine(37) in tRNA + L-threonylcarbamoyladenylate <=> N(6)-L-threonylcarbamoyladenosine(37) in tRNA + AMP [generic compartment 1]. Genes: BC_0289. EC 2.3.1.234
- 8-amino-7-oxononanoate synthase: holo-[ACP] + CO2 + (8S)-8-amino-7-oxononanoate <=> 6-carboxyhexanoyl-[ACP] + L-alanine [generic compartment 1]. Genes: bioF. EC 2.3.1.47
- phosphate acyltransferase: a fatty acyl-[ACP] + phosphate <=> holo-[ACP] + an acyl phosphate [generic compartment 1]. Genes: plsX. EC 2.3.1.274
- protein acetyllysine N-acetyltransferase: N(6)-acetyl-L-lysyl-[protein] + NAD(+) + H2O <=> L-lysyl-[protein] + nicotinamide + 2''-O-acetyl-ADP-D-ribose [generic compartment 1]. Genes: BC_3062. EC 2.3.1.286
- protein-glutamine gamma-glutamyltransferase: L-glutaminyl-[protein] + L-lysyl-[protein] <=> [protein]-L-lysyl-N(6)-5-L-glutamyl-[protein] + NH4(+) [generic compartment 1]. Genes: EJ379_RS20255. EC 2.3.2.13
- tetrahydrodipicolinate N-acetyltransferase: acetyl-CoA + (S)-2,3,4,5-tetrahydrodipicolinate + H2O <=> CoA + L-2-acetamido-6-oxoheptanedioate [generic compartment 1]. Genes: BC_3981. EC 2.3.1.89
- glutamate N-acetyltransferase: N-acetyl-L-glutamate + L-ornithine <=> L-glutamate + N(2)-acetyl-L-ornithine [generic compartment 1]. Genes: BC_4129. EC 2.3.1.35
- glucosamine-1-phosphate N-acetyltransferase: acetyl-CoA + alpha-D-glucosamine 1-phosphate <=> CoA + N-acetyl-alpha-D-glucosamine 1-phosphate + H(+) [generic compartment 1]. Genes: glmU. EC 2.3.1.157
- acyl phosphate:glycerol-3-phosphate acyltransferase: a 1-acyl-sn-glycero-3-phosphate + phosphate <=> an acyl phosphate + sn-glycerol 3-phosphate [generic compartment 1]. Genes: plsY or BC_3604. EC 2.3.1.275
- amino-acid N-acetyltransferase: acetyl-CoA + L-glutamate <=> CoA + N-acetyl-L-glutamate + H(+) [generic compartment 1]. Genes: BC_4129. EC 2.3.1.1
